Organism: Streptomyces taklimakanensis. Proteins placed by automatic annotation (unreviewed entries).

Member: gamma-glutamyltransferase (EC 2.3.2.2); glutathione gamma-glutamate hydrolase (EC 3.4.19.13). Genes: ggt (F0L17_22265, A0A6G2BHR5)
  an N-terminal (5-L-glutamyl)-[peptide] + an alpha-amino acid = 5-L-glutamyl amino acid + an N-terminal L-alpha-aminoacyl-[peptide] [RHEA:23904]
  glutathione + H2O = L-cysteinylglycine + L-glutamate [RHEA:28807]
  an S-substituted glutathione + H2O = an S-substituted L-cysteinylglycine + L-glutamate [RHEA:59468]

Pathway: glutathione metabolism (sulfur metabolism) in Streptomyces taklimakanensis.
